Pathway: Ribosome biogenesis in eukaryotes - Paeniglutamicibacter sp. Y32M11
KEGG pathway paey03008
Organism: Paeniglutamicibacter sp. Y32M11 (Prokaryotes > Bacteria > Actinomycetota > Paeniglutamicibacter)
Genes are placed on KEGG's reference pathway by orthology. The organism may not use every step.
Class: Genetic Information Processing > Translation

[Genes]
  rnc (KUF55_10350): ribonuclease III [K03685; EC 3.1.26.3]
  orn (KUF55_09810): oligoribonuclease [K13288; EC 3.1.-.-]
  KUF55_13080: serine/threonine protein kinase [K07178; EC 2.7.11.1]
